NAD biosynthesis in Litorivicinus lipolyticus IMCC 1097

Genome GCF_009650135.1 (Gammaproteobacteria); 6 of 9 orthologous groups present.

- NadB, Aspartate oxidase (COG0029; EC 1.4.3.16): GH975_RS09225 (WP_153714243.1, 530 aa)
  L-aspartate + O2 = iminosuccinate + H2O2
- NadA, Quinolinate synthase (COG0379; EC 2.5.1.72): GH975_RS05205 (WP_153713512.1, 349 aa)
  iminosuccinate + dihydroxyacetone phosphate = quinolinate + phosphate + 2 H2O + H(+)
- NadC, Nicotinate-nucleotide pyrophosphorylase (COG0157; EC 2.4.2.19): GH975_RS10210 (WP_153714423.1, 281 aa)
  nicotinate beta-D-ribonucleotide + CO2 + diphosphate = quinolinate + 5-phospho-alpha-D-ribose 1-diphosphate + 2 H(+)
- NadD, Nicotinate mononucleotide adenylyltransferase (COG1057; EC 2.7.7.18): GH975_RS10900 (WP_170272637.1, 201 aa)
  nicotinate beta-D-ribonucleotide + ATP + H(+) = deamido-NAD(+) + diphosphate
- NadE, NAD+ synthase (COG0171; EC 6.3.1.5): GH975_RS10070 (WP_153714396.1, 550 aa)
  deamido-NAD(+) + NH4(+) + ATP = AMP + diphosphate + NAD(+) + H(+)
- PncC, Nicotinamide mononucleotide deamidase (COG1546; EC 3.5.1.42): GH975_RS05110 (WP_153713494.1, 169 aa)
  beta-nicotinamide D-ribonucleotide + H2O = nicotinate beta-D-ribonucleotide + NH4(+)
Not found in this genome: PncB (COG1488), NadR (COG1056), NadR3 (COG3172)
